# Biotin metabolism - Pseudomonas benzopyrenica
KEGG pathway pben00780
Organism: Pseudomonas benzopyrenica (Prokaryotes > Bacteria > other Gammaproteobacteria > Pseudomonas)
Projected from a reference pathway through KEGG orthologs, so not all of it need apply to this organism.
Only part of this genome's gene assignments is listed here.
Class: Metabolism > Metabolism of cofactors and vitamins

Pimeloyl-ACP biosynthesis, BioC-BioH pathway, malonyl-ACP => pimeloyl-ACP (module M00572, complete in this genome)
1) Malonyl-[acyl-carrier protein] => Malonyl-[acp] methyl ester. S-Adenosyl-L-methionine + Malonyl-[acyl-carrier protein] <=> S-Adenosyl-L-homocysteine + Malonyl-[acp] methyl ester (R09543, EC 2.1.1.197). Catalysed by malonyl-CoA O-methyltransferase: bioC (V6W80_01205).
2) Malonyl-[acp] methyl ester => 3-Ketoglutaryl-[acp] methyl ester. Reaction R10115.
3) 3-Ketoglutaryl-[acp] methyl ester => 3-Hydroxyglutaryl-[acp] methyl ester. 3-Ketoglutaryl-[acp] methyl ester + NADPH + H+ <=> 3-Hydroxyglutaryl-[acp] methyl ester + NADP+ (R10116, EC 1.1.1.100). Catalysed by 3-oxoacyl-[acyl-carrier protein] reductase: V6W80_10715, V6W80_20445, fabG (V6W80_20805).
4) 3-Hydroxyglutaryl-[acp] methyl ester => Enoylglutaryl-[acp] methyl ester. 3-Hydroxyglutaryl-[acp] methyl ester <=> Enoylglutaryl-[acp] methyl ester + H2O (R10117, EC 4.2.1.59). Catalysed by 3-hydroxyacyl-[acyl-carrier-protein] dehydratase: fabZ (V6W80_06235).
5) Enoylglutaryl-[acp] methyl ester => Glutaryl-[acp] methyl ester. Enoylglutaryl-[acp] methyl ester + NADPH + H+ <=> Glutaryl-[acp] methyl ester + NADP+ (R10118, EC 1.3.1.10). Catalysed by enoyl-[acyl-carrier protein] reductase I: fabI (V6W80_10970).
6) Glutaryl-[acp] methyl ester => 3-Ketopimeloyl-[acp] methyl ester. Reaction R10119.
7) 3-Ketopimeloyl-[acp] methyl ester => 3-Hydroxypimeloyl-[acp] methyl ester. 3-Ketopimeloyl-[acp] methyl ester + NADPH + H+ <=> 3-Hydroxypimeloyl-[acp] methyl ester + NADP+ (R10120, EC 1.1.1.100). Catalysed by 3-oxoacyl-[acyl-carrier protein] reductase: V6W80_10715, V6W80_20445, fabG.
8) 3-Hydroxypimeloyl-[acp] methyl ester => Enoylpimeloyl-[acp] methyl ester. 3-Hydroxypimeloyl-[acp] methyl ester <=> Enoylpimeloyl-[acp] methyl ester + H2O (R10121, EC 4.2.1.59). Catalysed by 3-hydroxyacyl-[acyl-carrier-protein] dehydratase: fabZ.
9) Enoylpimeloyl-[acp] methyl ester => Pimeloyl-[acyl-carrier protein] methyl ester. Enoylpimeloyl-[acp] methyl ester + NADPH + H+ <=> Pimeloyl-[acyl-carrier protein] methyl ester + NADP+ (R10122, EC 1.3.1.10). Catalysed by enoyl-[acyl-carrier protein] reductase I: fabI.
10) Pimeloyl-[acyl-carrier protein] methyl ester => Pimeloyl-[acyl-carrier protein]. Reaction R09725.

Biotin biosynthesis, pimeloyl-ACP/CoA => biotin (module M00123, complete in this genome)
1) Pimeloyl-[acyl-carrier protein] => 8-Amino-7-oxononanoate. Pimeloyl-[acyl-carrier protein] + L-Alanine <=> 8-Amino-7-oxononanoate + Acyl-carrier protein + CO2 (R10124, EC 2.3.1.47). Catalysed by 8-amino-7-oxononanoate synthase: bioF (V6W80_01215).
2) New starting compound: Pimeloyl-CoA => 8-Amino-7-oxononanoate. Pimeloyl-CoA + L-Alanine <=> 8-Amino-7-oxononanoate + CoA + CO2 (R03210, EC 2.3.1.47). Catalysed by 8-amino-7-oxononanoate synthase: bioF.
3) 8-Amino-7-oxononanoate => 7,8-Diaminononanoate. Reaction R03231.
4) 7,8-Diaminononanoate => Dethiobiotin. ATP + 7,8-Diaminononanoate + CO2 <=> ADP + Orthophosphate + Dethiobiotin (R03182, EC 6.3.3.3). Catalysed by dethiobiotin synthetase: bioD (V6W80_01200).
5) Dethiobiotin => Biotin. Dethiobiotin + Sulfur donor + 2 S-Adenosyl-L-methionine + 2 e- + 2 H+ <=> Biotin + 2 L-Methionine + 2 5'-Deoxyadenosine (R01078, EC 2.8.1.6). Catalysed by biotin synthase: bioB (V6W80_01220).

Further reactions
8-Amino-7-(carboxyamino)nonanoate => Dethiobiotin. 8-Amino-7-(carboxyamino)nonanoate + ATP <=> Dethiobiotin + ADP + Orthophosphate (R12934, EC 6.3.3.3). Catalysed by dethiobiotin synthetase: bioD.
Biotin => Biotinyl-5'-AMP. ATP + Biotin <=> Diphosphate + Biotinyl-5'-AMP (R01074, EC 6.3.4.15). Catalysed by BirA family transcriptional regulator, biotin operon repressor / biotin---[acetyl-CoA-carboxylase] ligase: birA (V6W80_04535).
Biotinyl-5'-AMP => Holo-[carboxylase]. Biotinyl-5'-AMP + Apo-[carboxylase] <=> AMP + Holo-[carboxylase] (R05145, EC 6.3.4.15). Catalysed by BirA family transcriptional regulator, biotin operon repressor / biotin---[acetyl-CoA-carboxylase] ligase: birA.

Modules complete in this genome
Biotin biosynthesis, pimeloyl-ACP/CoA => biotin (M00123)
Pimeloyl-ACP biosynthesis, BioC-BioH pathway, malonyl-ACP => pimeloyl-ACP (M00572)
